Glyoxylate and dicarboxylate metabolism in Pectobacterium carotovorum subsp. carotovorum PC1

Class: Carbohydrate metabolism. Proteins placed by automatic annotation (unreviewed entries).

Member: 2-dehydro-3-deoxy-phosphogluconate aldolase (EC 4.1.2.14). Genes: PC1_1833 (C6DFT1)
  2-dehydro-3-deoxy-6-phospho-D-gluconate = D-glyceraldehyde 3-phosphate + pyruvate [RHEA:17089]
